Pathway: Alanine, aspartate and glutamate metabolism - Methylorubrum zatmanii
KEGG pathway mza00250
Organism: Methylorubrum zatmanii (Prokaryotes > Bacteria > Alphaproteobacteria > Methylorubrum)
Genes are placed on KEGG's reference pathway by orthology. The organism may not use every step.
Class: Metabolism > Amino acid metabolism

GABA (gamma-Aminobutyrate) shunt (module M00027, partly present):
1. L-Glutamate => 4-Aminobutanoate. Reaction R00261. No gene is listed for this step.
2. 4-Aminobutanoate <=> Succinate semialdehyde. 4-Aminobutanoate + Pyruvate <=> Succinate semialdehyde + L-Alanine (R10178, EC 2.6.1.96). Catalysed by 4-aminobutyrate---pyruvate transaminase: B2G69_22105.
3. Succinate semialdehyde => Succinate. Succinate semialdehyde + NAD+ + H2O <=> Succinate + NADH + H+ (R00713, EC 1.2.1.16). Catalysed by succinate-semialdehyde dehydrogenase / glutarate-semialdehyde dehydrogenase: B2G69_02965, B2G69_13670. Alternatively: Succinate semialdehyde + NADP+ + H2O <=> Succinate + NADPH + H+ (R00714, EC 1.2.1.16, 1.2.1.79). Catalysed by succinate-semialdehyde dehydrogenase / glutarate-semialdehyde dehydrogenase: B2G69_02965, B2G69_13670.

Further reactions:
* L-Glutamate <=> Ammonia + 2-Oxoglutarate. L-Glutamate + NADP+ + H2O <=> 2-Oxoglutarate + Ammonia + NADPH + H+ (R00248, EC 1.4.1.13). Catalysed by glutamate synthase (NADPH) large chain: B2G69_23885; glutamate synthase (NADPH) small chain: gltD (B2G69_23890).
* L-Glutamine + 2-Oxoglutarate => L-Glutamate. 2 L-Glutamate + NADP+ <=> L-Glutamine + 2-Oxoglutarate + NADPH + H+ (R00114, EC 1.4.1.13). Catalysed by glutamate synthase (NADPH) large chain: B2G69_23885; glutamate synthase (NADPH) small chain: gltD.
* L-Glutamate => L-Glutamine. ATP + L-Glutamate + Ammonia <=> ADP + Orthophosphate + L-Glutamine (R00253, EC 6.3.1.2). Catalysed by glutamine synthetase: B2G69_00445, B2G69_19495, B2G69_19500.
* L-Glutamine => Ammonia + L-Glutamate. L-Glutamine + H2O <=> L-Glutamate + Ammonia (R00256, EC 3.5.1.2, 6.3.5.5). Catalysed by glutaminase: B2G69_19490; carbamoyl-phosphate synthase large subunit: B2G69_12390; carbamoyl-phosphate synthase small subunit: B2G69_09840; phosphoribosylformylglycinamidine synthase subunit PurQ / glutaminase: B2G69_09760.
* L-Glutamine => Carbamoyl phosphate. 2 ATP + L-Glutamine + HCO3- + H2O <=> 2 ADP + Orthophosphate + L-Glutamate + Carbamoyl phosphate (R00575, EC 6.3.5.5). Catalysed by carbamoyl-phosphate synthase large subunit: B2G69_12390; carbamoyl-phosphate synthase small subunit: B2G69_09840.
* L-Glutamine => D-Glucosamine 6-phosphate. L-Glutamine + D-Fructose 6-phosphate <=> L-Glutamate + D-Glucosamine 6-phosphate (R00768, EC 2.6.1.16). Catalysed by glutamine---fructose-6-phosphate transaminase (isomerizing): B2G69_02700, B2G69_03565.
* L-Glutamine => 5-Phosphoribosylamine. 5-Phosphoribosylamine + Diphosphate + L-Glutamate <=> L-Glutamine + 5-Phospho-alpha-D-ribose 1-diphosphate + H2O (R01072, EC 2.4.2.14). Catalysed by amidophosphoribosyltransferase: B2G69_01555.
* (S)-1-Pyrroline-5-carboxylate <=> L-Glutamate. (S)-1-Pyrroline-5-carboxylate + NAD+ + 2 H2O <=> L-Glutamate + NADH + H+ (R00707, EC 1.2.1.88). Catalysed by RHH-type transcriptional regulator, proline utilization regulon repressor / proline dehydrogenase / delta 1-pyrroline-5-carboxylate dehydrogenase: B2G69_08855.
* (S)-1-Pyrroline-5-carboxylate <=> L-Glutamate. (S)-1-Pyrroline-5-carboxylate + NADP+ + 2 H2O <=> L-Glutamate + NADPH + H+ (R00708, EC 1.2.1.88). Catalysed by RHH-type transcriptional regulator, proline utilization regulon repressor / proline dehydrogenase / delta 1-pyrroline-5-carboxylate dehydrogenase: B2G69_08855.
* L-Alanine => Pyruvate. L-Alanine + Glyoxylate <=> Pyruvate + Glycine (R00369, EC 2.6.1.44). Catalysed by alanine-glyoxylate transaminase / serine-glyoxylate transaminase / serine-pyruvate transaminase: B2G69_02925, B2G69_16635.
* L-Aspartate <=> Oxaloacetate. L-Aspartate + 2-Oxoglutarate <=> Oxaloacetate + L-Glutamate (R00355, EC 2.6.1.1). Catalysed by aspartate aminotransferase: B2G69_17805.
* L-Aspartate => Oxaloacetate. L-Aspartate + H2O + Oxygen <=> Oxaloacetate + Ammonia + Hydrogen peroxide (R00357, EC 1.4.3.16). Catalysed by L-aspartate oxidase: B2G69_20750.
* L-Asparagine => L-Aspartate. L-Asparagine + H2O <=> L-Aspartate + Ammonia (R00485, EC 3.5.1.1). Catalysed by L-asparaginase: B2G69_03580, B2G69_11485.
* L-Aspartate => Fumarate. L-Aspartate <=> Fumarate + Ammonia (R00490, EC 4.3.1.1). Catalysed by aspartate ammonia-lyase: B2G69_01685.
* L-Aspartate <=> L-Asparagine. ATP + L-Aspartate + L-Glutamine + H2O <=> AMP + Diphosphate + L-Asparagine + L-Glutamate (R00578, EC 6.3.5.4). Catalysed by asparagine synthase (glutamine-hydrolysing): B2G69_06665.
* L-Aspartate => N6-(1,2-Dicarboxyethyl)-AMP. GTP + IMP + L-Aspartate <=> GDP + Orthophosphate + N6-(1,2-Dicarboxyethyl)-AMP (R01135, EC 6.3.4.4). Catalysed by adenylosuccinate synthase: B2G69_11975.
* N6-(1,2-Dicarboxyethyl)-AMP => Fumarate. N6-(1,2-Dicarboxyethyl)-AMP <=> Fumarate + AMP (R01083, EC 4.3.2.2). Catalysed by adenylosuccinate lyase: B2G69_11960.
* L-Aspartate => N-Carbamoyl-L-aspartate. Carbamoyl phosphate + L-Aspartate <=> Orthophosphate + N-Carbamoyl-L-aspartate (R01397, EC 2.1.3.2). Catalysed by aspartate carbamoyltransferase catalytic subunit: B2G69_24115.
* L-Aspartate => N-(L-Arginino)succinate. ATP + L-Citrulline + L-Aspartate <=> AMP + Diphosphate + N-(L-Arginino)succinate (R01954, EC 6.3.4.5). Catalysed by argininosuccinate synthase: B2G69_19070.
* N-(L-Arginino)succinate => Fumarate. N-(L-Arginino)succinate <=> Fumarate + L-Arginine (R01086, EC 4.3.2.1). Catalysed by argininosuccinate lyase: B2G69_23995.
